Reactions with no subsystem in Schizosaccharomyces pombe (part 1 of 19)
Subsystem of ecModel_batch_improved (Yeast-Species-GEMs, ec_Schizosaccharomyces_pombe_GEM), a genome-scale metabolic model of Schizosaccharomyces pombe. It holds 3791 reactions and 848 genes.

1. 4-hydroxybenzoate formation
   4-hydroxybenzoyl-CoA + H2O => 4-hydroxybenzoate + CoA + H+  (mitochondrion)

2. 4-hydroxybenzoate transport (reversible)
   4-hydroxybenzoate [mitochondrion] => 4-hydroxybenzoate [cytoplasm]

3. 4-hydroxybenzoate transport
   4-hydroxybenzoate [cytoplasm] => 4-hydroxybenzoate [mitochondrion]

4. glycine C-acetyltransferase
   CoA + L-2-amino-3-oxobutanoate => acetyl-CoA + L-glycine  (cytoplasm)

5. acetyl-CoA transport
   acetyl-CoA [cytoplasm] => acetyl-CoA [nucleus]

6. acetyl-CoA transport (reversible)
   acetyl-CoA [nucleus] => acetyl-CoA [cytoplasm]

7. spermidine acetyltransferase
   acetyl-CoA + spermidine => CoA + H+ + N(1)-acetylspermidine  (cytoplasm)

8. Amino-Acid N-Acetyltransferase (reversible)
   acetyl-CoA + L-cysteine => CoA + H+ + N-acetyl-L-cysteine  (cytoplasm)
   Note: NOTES: added after the Biolog update (PR #149); bigg:RE2223M;N-acetyl-L-cysteine_S Source

9. Amino-Acid N-Acetyltransferase
   CoA + H+ + N-acetyl-L-cysteine => acetyl-CoA + L-cysteine  (cytoplasm)
   Note: NOTES: added after the Biolog update (PR #149); bigg:RE2223M;N-acetyl-L-cysteine_S Source

10. serine O-acetyltransferase (arm)
   acetyl-CoA + L-serine => pmet_r_0992  (cytoplasm)
   Genes: (NAT1_SCHPO and YBL7_SCHPO and ARD1_SCHPO) or (NAT1_SCHPO and YBL7_SCHPO) or SAT_SCHPO

11. serine O-acetyltransferase (No1)
   pmet_r_0992 + 9.2593e-05 prot_O74985 + 9.2593e-05 prot_Q9URV4 + 9.2593e-05 prot_Q9UTI3 => CoA + O-acetyl-L-serine  (cytoplasm)
   Genes: NAT1_SCHPO and YBL7_SCHPO and ARD1_SCHPO

12. O-acetyl-L-serine transport
   O-acetyl-L-serine [cytoplasm] => O-acetyl-L-serine [mitochondrion]
   Note: NOTES: added after Gapfilling (PR #185); MNXR95416

13. O-acetyl-L-serine transport (reversible)
   O-acetyl-L-serine [mitochondrion] => O-acetyl-L-serine [cytoplasm]
   Note: NOTES: added after Gapfilling (PR #185); MNXR95416

14. O3-acetyl-L-serine:hydrogen-sulfide 2-amino-2-carboxyethyltransferase; O3-acetyl-L-serine acetate-lyase (adding hydrogen sulfide) (No1)
   O-acetyl-L-serine [mitochondrion] + hydrogen sulfide [mitochondrion] + 1.1973e-06 prot_P87131 [cytoplasm] => acetate [mitochondrion] + L-cysteine [mitochondrion]
   Genes: CYSKL_SCHPO

15. O3-acetyl-L-serine:hydrogen-sulfide 2-amino-2-carboxyethyltransferase; O3-acetyl-L-serine acetate-lyase (adding hydrogen sulfide) (reversible) (No1)
   acetate [mitochondrion] + L-cysteine [mitochondrion] + 1.2801e-07 prot_P87131 [cytoplasm] => O-acetyl-L-serine [mitochondrion] + hydrogen sulfide [mitochondrion]
   Genes: CYSKL_SCHPO

16. hydrogen sulfide transport (reversible)
   hydrogen sulfide [mitochondrion] => hydrogen sulfide [cytoplasm]
   Note: NOTES: added after Gapfilling (PR #185); MNXR100494

17. Hydrogen sulfide oxidation
   hydrogen sulfide + 2 oxygen => H+ + sulphate  (cytoplasm)
   Note: NOTES: added after the Biolog update (PR #149); general sulfur metabolism_S Source

18. Putative sulfate transporter YPR003C
   sulphate [cytoplasm] => sulphate [endoplasmic reticulum]
   Genes: SULH3_SCHPO
   Note: NOTES: added after new annotation (PR #142)

19. Putative sulfate transporter YPR003C (reversible)
   sulphate [endoplasmic reticulum] => sulphate [cytoplasm]
   Genes: SULH3_SCHPO
   Note: NOTES: added after new annotation (PR #142)

20. ion pseudoreaction
   3.04e-05 iron(2+) + 0.00363 potassium + 0.00397 sodium + 0.02 sulphate + 0.00129 chloride + 0.00273 Mn(2+) + 0.000748 Zn(2+) + 0.000217 Ca(2+) + 0.00124254 Mg(2+) + 0.000659 Cu2(+) => ion  (cytoplasm)
   Note: NOTES:added for BiomassUpdate (PR #174)

21. biomass pseudoreaction
   55.3 ATP + 55.3 H2O + lipid + protein + carbohydrate + RNA + DNA + cofactor + ion => 55.3 ADP + biomass + 55.3 H+ + 55.3 phosphate  (cytoplasm)

22. hydrogen sulfide transport
   hydrogen sulfide [cytoplasm] => hydrogen sulfide [mitochondrion]
   Note: NOTES: added after Gapfilling (PR #185); MNXR100494

23. O4-succinyl-L-homoserine:hydrogen sulfide S-(3-amino-3-carboxypropyl)transferase; O-succinyl-L-homoserine succinate-lyase (adding hydrogen sulfide) (No1)
   hydrogen sulfide + O-succinyl-L-homoserine + 5.913e-06 prot_O74314 => L-homocysteine + succinate  (cytoplasm)
   Genes: MET7_SCHPO

24. O4-succinyl-L-homoserine:hydrogen sulfide S-(3-amino-3-carboxypropyl)transferase; O-succinyl-L-homoserine succinate-lyase (adding hydrogen sulfide) (reversible) (No1)
   L-homocysteine + succinate + 5.913e-06 prot_O74314 => hydrogen sulfide + O-succinyl-L-homoserine  (cytoplasm)
   Genes: MET7_SCHPO

25. O-Succinyl-L-homoserine succinate-lyase (deaminating; 2-oxobutanoate-forming) (No1)
   H2O + O-succinyl-L-homoserine + 5.913e-06 prot_O74314 => 2-oxobutanoate + ammonium + H+ + succinate  (cytoplasm)
   Genes: MET7_SCHPO

26. 2-oxobutanoate transporter
   2-oxobutanoate [cytoplasm] => 2-oxobutanoate [mitochondrion]

27. 2-oxobutanoate transporter (reversible)
   2-oxobutanoate [mitochondrion] => 2-oxobutanoate [cytoplasm]

28. 2-aminobutanoate:2-oxoglutarate aminotransferase, EC 2.6.1.42
   2-oxobutanoate + L-glutamate => 2-oxoglutarate + 2-aminobutanoate  (cytoplasm)
   Note: NOTES: added after the Biolog update (PR #149); bigg:RE2034C;2-aminobutanoate_N Source

29. 2-oxoadipate and 2-oxoglutarate transport
   2-oxoadipic acid [mitochondrion] + 2-oxoglutarate [cytoplasm] => 2-oxoadipic acid [cytoplasm] + 2-oxoglutarate [mitochondrion]
   Genes: ODC_SCHPO

30. 2-oxoadipate and 2-oxoglutarate transport (reversible)
   2-oxoadipic acid [cytoplasm] + 2-oxoglutarate [mitochondrion] => 2-oxoadipic acid [mitochondrion] + 2-oxoglutarate [cytoplasm]
   Genes: ODC_SCHPO

31. AKG transporter, mitochonrial
   2-oxoglutarate [cytoplasm] + citrate [mitochondrion] => 2-oxoglutarate [mitochondrion] + citrate [cytoplasm]
   Genes: YG1D_SCHPO

32. oxoglutarate/malate exchange
   (S)-malate [cytoplasm] + 2-oxoglutarate [mitochondrion] => (S)-malate [mitochondrion] + 2-oxoglutarate [cytoplasm]
   Genes: ODC_SCHPO

33. citrate transport
   (S)-malate [mitochondrion] + citrate [cytoplasm] => (S)-malate [cytoplasm] + citrate [mitochondrion]
   Genes: YFG5_SCHPO

34. citrate/malate antiport
   (S)-malate [cytoplasm] + citrate [peroxisome] => (S)-malate [peroxisome] + citrate [cytoplasm]

35. malate/oxaloacetate shuttle
   (S)-malate [peroxisome] + oxaloacetate [cytoplasm] => (S)-malate [cytoplasm] + oxaloacetate [peroxisome]

36. citrate transport (reversible)
   (S)-malate [cytoplasm] + citrate [mitochondrion] => (S)-malate [mitochondrion] + citrate [cytoplasm]
   Genes: YFG5_SCHPO

37. citrate transport
   citrate [cytoplasm] + phosphoenolpyruvate [mitochondrion] => citrate [mitochondrion] + phosphoenolpyruvate [cytoplasm]
   Genes: YFG5_SCHPO

38. citrate transport (reversible)
   citrate [mitochondrion] + phosphoenolpyruvate [cytoplasm] => citrate [cytoplasm] + phosphoenolpyruvate [mitochondrion]
   Genes: YFG5_SCHPO

39. citrate transport
   citrate [cytoplasm] + isocitrate [mitochondrion] => citrate [mitochondrion] + isocitrate [cytoplasm]
   Genes: YFG5_SCHPO

40. citrate transport (reversible)
   citrate [mitochondrion] + isocitrate [cytoplasm] => citrate [cytoplasm] + isocitrate [mitochondrion]
   Genes: YFG5_SCHPO

41. citrate/isocitrate antiport
   citrate [cytoplasm] + isocitrate [peroxisome] => citrate [peroxisome] + isocitrate [cytoplasm]

42. citrate/isocitrate antiport (reversible)
   citrate [peroxisome] + isocitrate [cytoplasm] => citrate [cytoplasm] + isocitrate [peroxisome]

43. AKG transporter, mitochonrial (reversible)
   2-oxoglutarate [mitochondrion] + citrate [cytoplasm] => 2-oxoglutarate [cytoplasm] + citrate [mitochondrion]
   Genes: YG1D_SCHPO

44. 2-oxoglutarate transport
   2-oxoglutarate [cytoplasm] => 2-oxoglutarate [nucleus]

45. 2-oxoglutarate transport (reversible)
   2-oxoglutarate [nucleus] => 2-oxoglutarate [cytoplasm]

46. AKG transporter, peroxisome
   2-oxoglutarate [cytoplasm] => 2-oxoglutarate [peroxisome]

47. AKG transporter, peroxisome (reversible)
   2-oxoglutarate [peroxisome] => 2-oxoglutarate [cytoplasm]

48. alpha-ketoglutarate/malate transporter
   (S)-malate [extracellular] + 2-oxoglutarate [cytoplasm] => (S)-malate [cytoplasm] + 2-oxoglutarate [extracellular]

49. alpha-ketoglutarate/malate transporter (reversible)
   (S)-malate [cytoplasm] + 2-oxoglutarate [extracellular] => (S)-malate [extracellular] + 2-oxoglutarate [cytoplasm]

50. L-malate transport
   (S)-malate [extracellular] => (S)-malate [cytoplasm]

51. L-malate transport (reversible)
   (S)-malate [cytoplasm] => (S)-malate [extracellular]

52. malate/oxaloacetate shuttle (reversible)
   (S)-malate [cytoplasm] + oxaloacetate [peroxisome] => (S)-malate [peroxisome] + oxaloacetate [cytoplasm]

53. citrate/malate antiport (reversible)
   (S)-malate [peroxisome] + citrate [cytoplasm] => (S)-malate [cytoplasm] + citrate [peroxisome]

54. oxaloacetate transport
   H+ [cytoplasm] + oxaloacetate [cytoplasm] => H+ [mitochondrion] + oxaloacetate [mitochondrion]
   Genes: OAC1_SCHPO

55. oxaloacetate transport
   oxaloacetate [cytoplasm] => oxaloacetate [extracellular]

56. oxaloacetate transport (reversible)
   oxaloacetate [extracellular] => oxaloacetate [cytoplasm]

57. 3-oxalomalate glyoxylate-lyase (oxaloacetate-forming) (reversible), EC 4.1.3.13
   glyoxylate + oxaloacetate => 3-oxalomalate(3-)  (cytoplasm)
   Note: NOTES: added after the Biolog update (PR #149); rhea:22032;3-oxalomalate(3-)_C Source

58. 3-oxalomalate glyoxylate-lyase (oxaloacetate-forming), EC 4.1.3.13
   3-oxalomalate(3-) => glyoxylate + oxaloacetate  (cytoplasm)
   Note: NOTES: added after the Biolog update (PR #149); rhea:22032;3-oxalomalate(3-)_C Source

59. glyoxylate transport
   glyoxylate [cytoplasm] => glyoxylate [peroxisome]

60. glyoxylate transport (reversible)
   glyoxylate [peroxisome] => glyoxylate [cytoplasm]

61. malate/beta-methylmalate synthase, EC 2.3.3.-
   glyoxylate + H2O + propionyl-CoA => CoA + H+ + (2R,3S)-3-methylmalate  (cytoplasm)
   Note: NOTES: metabolites observed in metabolomics data (PR #156)

62. (2R,3S)-3-methylmalate:NAD+ oxidoreductase, EC 1.1.1.-, 1.1.1.85
   NAD + (2R,3S)-3-methylmalate => 2-oxobutanoate + CO2 + NADH  (cytoplasm)
   Note: NOTES: metabolites observed in metabolomics data (PR #156)

63. O-Succinyl-L-homoserine succinate-lyase (deaminating; 2-oxobutanoate-forming) (reversible) (No1)
   2-oxobutanoate + ammonium + H+ + succinate + 5.913e-06 prot_O74314 => H2O + O-succinyl-L-homoserine  (cytoplasm)
   Genes: MET7_SCHPO

64. seed:rxn00681 (reversible)
   glyoxylate + 3 H+ + propionyl-CoA => 2-hydroxyglutarate  (cytoplasm)
   Note: NOTES: metabolites observed in metabolomics data (PR #156)

65. phosphoglycerate dehydrogenase, EC 1.1.1.95
   NAD + 2-hydroxyglutarate => 2-oxoglutarate + H+ + NADH  (cytoplasm)
   Note: NOTES: metabolites observed in metabolomics data (PR #156)

66. beta-alanine:2-oxoglutarate aminotransferase, EC 2.6.1.19, 2.6.1.55
   2-oxoglutarate + beta-alanine => L-glutamate + 3-oxopropanoate  (cytoplasm)
   Note: NOTES: metabolites observed in metabolomics data (PR #156)

67. L-glutamate transport
   L-glutamate [cytoplasm] => L-glutamate [nucleus]

68. L-glutamate transport (reversible)
   L-glutamate [nucleus] => L-glutamate [cytoplasm]

69. L-glutamate transport (reversible)
   H+ [cytoplasm] + L-glutamate [cytoplasm] => H+ [extracellular] + L-glutamate [extracellular]
   Genes: YI26_SCHPO or ISP5_SCHPO or YCUB_SCHPO or YCV4_SCHPO or AAT1_SCHPO or CAT1_SCHPO or YH81_SCHPO or YHE1_SCHPO or MEU22_SCHPO or CAT1_SCHPO

70. L-glutamate transport
   H+ [extracellular] + L-glutamate [extracellular] => H+ [cytoplasm] + L-glutamate [cytoplasm]
   Genes: YI26_SCHPO or ISP5_SCHPO or YCUB_SCHPO or YCV4_SCHPO or AAT1_SCHPO or CAT1_SCHPO or YH81_SCHPO or YHE1_SCHPO or MEU22_SCHPO or CAT1_SCHPO

71. aspartate-glutamate transporter (reversible)
   L-aspartate [peroxisome] + L-glutamate [cytoplasm] => L-aspartate [cytoplasm] + L-glutamate [peroxisome]

72. aspartate-glutamate transporter
   L-aspartate [cytoplasm] + L-glutamate [peroxisome] => L-aspartate [peroxisome] + L-glutamate [cytoplasm]

73. beta-alanine:2-oxoglutarate aminotransferase (reversible), EC 2.6.1.19, 2.6.1.55
   L-glutamate + 3-oxopropanoate => 2-oxoglutarate + beta-alanine  (cytoplasm)
   Note: NOTES: metabolites observed in metabolomics data (PR #156)

74. 2-oxoglutarate transport (reversible)
   2-oxoglutarate [cytoplasm] => 2-oxoglutarate [extracellular]

75. 2-oxoglutarate transport
   2-oxoglutarate [extracellular] => 2-oxoglutarate [cytoplasm]

76. 2-aminobutanoate:2-oxoglutarate aminotransferase (reversible), EC 2.6.1.42
   2-oxoglutarate + 2-aminobutanoate => 2-oxobutanoate + L-glutamate  (cytoplasm)
   Note: NOTES: added after the Biolog update (PR #149); bigg:RE2034C;2-aminobutanoate_N Source

77. 2-keto-4-methylthiobutyrate transamination (arm)
   4-methylthio-2-oxobutanoate + L-glutamate => pmet_r_0026  (cytoplasm)
   Genes: AATR2_SCHPO or AATR3_SCHPO or AATR1_SCHPO or BCA1_SCHPO

78. 2-keto-4-methylthiobutyrate transamination (No1)
   1.0823e-05 prot_O94570 + pmet_r_0026 => 2-oxoglutarate + L-methionine  (cytoplasm)
   Genes: AATR2_SCHPO

79. phosphoglycerate dehydrogenase (reversible), EC 1.1.1.95
   2-oxoglutarate + H+ + NADH => NAD + 2-hydroxyglutarate  (cytoplasm)
   Note: NOTES: metabolites observed in metabolomics data (PR #156)

80. seed:rxn00681
   2-hydroxyglutarate => glyoxylate + 3 H+ + propionyl-CoA  (cytoplasm)
   Note: NOTES: metabolites observed in metabolomics data (PR #156)

81. Glycolate:NAD+ oxidoreductase (reversible) (No1)
   glyoxylate + H+ + NADH + 5.5556e-07 prot_O14075 => NAD + glycolate  (cytoplasm)
   Genes: YEAA_SCHPO

82. Glycolate:NAD+ oxidoreductase (No1)
   NAD + glycolate + 0.00014393 prot_O14075 => glyoxylate + H+ + NADH  (cytoplasm)
   Genes: YEAA_SCHPO

83. propionyl-CoA transport
   ATP [cytoplasm] + H2O [cytoplasm] + propionyl-CoA [cytoplasm] => ADP [mitochondrion] + H+ [mitochondrion] + phosphate [mitochondrion] + propionyl-CoA [mitochondrion]
   Note: NOTES: added after Gapfilling (PR #185); MNXR106312

84. taurine dioxygenase (No1)
   2-oxoglutarate + oxygen + taurine + 4.1459e-06 prot_B5BP48 => aminoacetaldehyde + CO2 + H+ + succinate + sulphite  (cytoplasm)
   Genes: YP54_SCHPO

85. succinate transport (reversible)
   succinate [cytoplasm] => succinate [extracellular]

86. succinate transport
   succinate [extracellular] => succinate [cytoplasm]

87. soluble fumarate reductase (reversible) (No1)
   FAD + succinate + 4.2215e-07 prot_O13755 => FADH2 + fumarate  (cytoplasm)
   Genes: OSM1_SCHPO

88. formate transport (reversible)
   fumarate [cytoplasm] => fumarate [extracellular]

89. formate transport
   fumarate [extracellular] => fumarate [cytoplasm]

90. soluble fumarate reductase (No1)
   FADH2 + fumarate + 4.2215e-07 prot_O13755 => FAD + succinate  (cytoplasm)
   Genes: OSM1_SCHPO

91. fumarate reductase (FMN) (reversible) (No1)
   FMN + succinate + 4.2215e-07 prot_O13755 => FMNH2 + fumarate  (cytoplasm)
   Genes: OSM1_SCHPO

92. FMNH2-dependent alkanesulfonate monooxygenase, EC 1.14.14.5
   FMNH2 + oxygen + 2-hydroxyethane-1-sulfonate => FMN + glycolaldehyde + H+ + H2O + sulphite  (cytoplasm)
   Note: NOTES: added after the Biolog update (PR #149); rhea:29715;2-hydroxyethane-1-sulfonate_S Source

93. FMN reductase (No1)
   FMN + H+ + NADH + 1.4775e-05 prot_Q9USJ6 => FMNH2 + NAD  (cytoplasm)
   Genes: FMNR_SCHPO

94. fumarate reductase (FMN) (No1)
   FMNH2 + fumarate + 4.2215e-07 prot_O13755 => FMN + succinate  (cytoplasm)
   Genes: OSM1_SCHPO

95. FMN reductase (No1)
   FMN + H+ + NADPH + 4.0026e-07 prot_Q9USJ6 => FMNH2 + NADP(+)  (cytoplasm)
   Genes: FMNR_SCHPO

96. NADP(+) transport
   NADP(+) [cytoplasm] => NADP(+) [endoplasmic reticulum]

97. NADP(+) transport (reversible)
   NADP(+) [endoplasmic reticulum] => NADP(+) [cytoplasm]

98. NADP(+) transport, cytoplasm-ER membrane
   NADP(+) [cytoplasm] => NADP(+) [endoplasmic reticulum membrane]

99. NADP(+) transport, cytoplasm-ER membrane (reversible)
   NADP(+) [endoplasmic reticulum membrane] => NADP(+) [cytoplasm]

100. NADP(+) transport, cytoplasm-lipid particle
   NADP(+) [cytoplasm] => NADP(+) [lipid particle]

101. NADP(+) transport, cytoplasm-lipid particle (reversible)
   NADP(+) [lipid particle] => NADP(+) [cytoplasm]

102. (R)-2,3-Dihydroxy-3-methylbutanoate:NADP+ oxidoreductase (isomerizing), EC 1.1.1.86
   NADP(+) + (R)-2,3-dihydroxy-3-methylbutanoate => H+ + NADPH + 3-hydroxy-3-methyl-2-oxobutanoate  (cytoplasm)
   Note: NOTES: metabolites observed in metabolomics data (PR #156)

103. (R)-2,3-Dihydroxy-3-methylbutanoate:NADP+ oxidoreductase (isomerizing) (reversible), EC 1.1.1.86
   H+ + NADPH + 3-hydroxy-3-methyl-2-oxobutanoate => NADP(+) + (R)-2,3-dihydroxy-3-methylbutanoate  (cytoplasm)
   Note: NOTES: metabolites observed in metabolomics data (PR #156)

104. (R)-2,3-dihydroxy-3-methylbutanoate:NADP+ oxidoreductase (isomerizing), EC 1.1.1.383, 1.1.1.86
   NADP(+) + (R)-2,3-dihydroxy-3-methylbutanoate => H+ + NADPH + (2S)-2-acetolactate  (cytoplasm)
   Note: NOTES: metabolites observed in metabolomics data (PR #156)

105. (R)-2,3-dihydroxy-3-methylbutanoate:NADP+ oxidoreductase (isomerizing) (reversible), EC 1.1.1.383, 1.1.1.86
   H+ + NADPH + (2S)-2-acetolactate => NADP(+) + (R)-2,3-dihydroxy-3-methylbutanoate  (cytoplasm)
   Note: NOTES: metabolites observed in metabolomics data (PR #156)

106. Fe(II):NADP+ oxidoreductase (reversible), EC 1.16.1.7
   H+ [cytoplasm] + 2 iron(2+) [cytoplasm] + NADP(+) [cytoplasm] => NADPH [cytoplasm] + 2 iron(3+) [vacuole]
   Genes: COFI_SCHPO
   Note: NOTES: added after new annotation (PR #142)

107. Fe(II):NADP+ oxidoreductase, EC 1.16.1.7
   NADPH [cytoplasm] + 2 iron(3+) [vacuole] => H+ [cytoplasm] + 2 iron(2+) [cytoplasm] + NADP(+) [cytoplasm]
   Genes: COFI_SCHPO
   Note: NOTES: added after new annotation (PR #142)

108. iron (II) transport
   iron(2+) [cytoplasm] => iron(2+) [mitochondrion]
   Genes: YETC_SCHPO

109. Fe(II):oxygen oxidoreductase; Fe2+:oxygen oxidoreductase (No1)
   4 H+ [mitochondrion] + 4 iron(2+) [mitochondrion] + oxygen [mitochondrion] + 0.00012626 prot_O74831 [cytoplasm] => 2 H2O [mitochondrion] + 4 iron(3+) [mitochondrion]
   Genes: FRDA_SCHPO

110. Fe(II):oxygen oxidoreductase; Fe2+:oxygen oxidoreductase (reversible) (No1)
   2 H2O [mitochondrion] + 4 iron(3+) [mitochondrion] + 0.00012626 prot_O74831 [cytoplasm] => 4 H+ [mitochondrion] + 4 iron(2+) [mitochondrion] + oxygen [mitochondrion]
   Genes: FRDA_SCHPO

111. Xylitol:NADP+ 4-oxidoreductase (L-xylulose-forming) (reversible), EC 1.1.1.10
   NADP(+) + xylitol => H+ + NADPH + L-xylulose  (cytoplasm)
   Note: NOTES: added after the Biolog update (PR #149); rhea:17025;D-arabinose_C Source

112. Xylitol:NADP+ 4-oxidoreductase (L-xylulose-forming), EC 1.1.1.10
   H+ + NADPH + L-xylulose => NADP(+) + xylitol  (cytoplasm)
   Note: NOTES: added after the Biolog update (PR #149); rhea:17025;D-arabinose_C Source

113. Benzil reductase ((S)-benzoin forming) IRC24 (EC 1.1.1.320) (Increased recombination centers protein 24) (No1)
   NADP(+) + (S)-benzoin + 2.6773e-06 prot_O14351 => H+ + NADPH + benzil  (cytoplasm)
   Genes: YB45_SCHPO

114. Benzil reductase ((S)-benzoin forming) IRC24 (EC 1.1.1.320) (Increased recombination centers protein 24) (reversible) (No1)
   H+ + NADPH + benzil + 7.716e-08 prot_O14351 => NADP(+) + (S)-benzoin  (cytoplasm)
   Genes: YB45_SCHPO

115. Pyridoxine:NADP+ 4-oxidoreductase (arm)
   NADP(+) + pyridoxine => pmet_r_4330  (cytoplasm)
   Genes: PLR2_SCHPO or YEZB_SCHPO or PLR1_SCHPO

116. Pyridoxine:NADP+ 4-oxidoreductase (No1)
   pmet_r_4330 + 2.6773e-06 prot_O94521 => H+ + NADPH + pyridoxal  (cytoplasm)
   Genes: PLR2_SCHPO

117. Pyridoxine:NADP+ 4-oxidoreductase (reversible) (arm)
   H+ + NADPH + pyridoxal => pmet_r_4330_REV  (cytoplasm)
   Genes: PLR2_SCHPO or YEZB_SCHPO or PLR1_SCHPO

118. Pyridoxine:NADP+ 4-oxidoreductase (reversible) (No1)
   7.716e-08 prot_O94521 + pmet_r_4330_REV => NADP(+) + pyridoxine  (cytoplasm)
   Genes: PLR2_SCHPO

119. D-xylose:DP+ 1-oxidoreductase (No1)
   D-xylose + NADP(+) + 1.2742e-05 prot_Q9UT60 => H+ + NADPH + D-xylono-1,5-lactone  (cytoplasm)
   Genes: XDH_SCHPO

120. D-xylose:DP+ 1-oxidoreductase (reversible) (No1)
   H+ + NADPH + D-xylono-1,5-lactone + 1.2742e-05 prot_Q9UT60 => D-xylose + NADP(+)  (cytoplasm)
   Genes: XDH_SCHPO

121. D-xylose transport (reversible)
   D-xylose [cytoplasm] => D-xylose [extracellular]
   Genes: GHT8_SCHPO or GHT6_SCHPO or GHT2_SCHPO or GHT8_SCHPO or GHT7_SCHPO or GHT3_SCHPO or GHT3_SCHPO or GHT1_SCHPO

122. D-xylose transport
   D-xylose [extracellular] => D-xylose [cytoplasm]
   Genes: GHT8_SCHPO or GHT6_SCHPO or GHT2_SCHPO or GHT8_SCHPO or GHT7_SCHPO or GHT3_SCHPO or GHT3_SCHPO or GHT1_SCHPO

123. p-Cumic alcohol:DP+ oxidoreductase (No1)
   H2O + NADP(+) + betaine aldehyde + 8.2672e-05 prot_O59808 => 2 H+ + NADPH + betaine  (cytoplasm)
   Genes: BADH_SCHPO

124. p-cumic alcohol:D+ oxidoreductase (reversible) (No1)
   2 H+ + NADH + betaine + 6.5359e-05 prot_O59808 => H2O + NAD + betaine aldehyde  (cytoplasm)
   Genes: BADH_SCHPO

125. p-cumic alcohol:D+ oxidoreductase (No1)
   H2O + NAD + betaine aldehyde + 8.2672e-05 prot_O59808 => 2 H+ + NADH + betaine  (cytoplasm)
   Genes: BADH_SCHPO

126. p-Cumic alcohol:DP+ oxidoreductase (reversible) (No1)
   2 H+ + NADPH + betaine + 6.5359e-05 prot_O59808 => H2O + NADP(+) + betaine aldehyde  (cytoplasm)
   Genes: BADH_SCHPO

127. "1,2-Dihydronaphthalene-1,2-diol dehydrogenase" (No1)
   NADP(+) + 1,2-dihydronaphthalene-1,2-diol + 1.2742e-05 prot_Q9UT60 => H+ + NADPH + naphthalene-1,2-diol  (cytoplasm)
   Genes: XDH_SCHPO

128. NADPH2:quinone oxidoreductase (reversible) (No1)
   NADP(+) + 2 1,4-benzosemiquinone + 6.6613e-05 prot_O74489 => H+ + NADPH + 2 quinone  (cytoplasm)
   Genes: QOR_SCHPO

129. NADPH2:quinone oxidoreductase (No1)
   H+ + NADPH + 2 quinone + 6.6613e-05 prot_O74489 => NADP(+) + 2 1,4-benzosemiquinone  (cytoplasm)
   Genes: QOR_SCHPO

130. D-glucitol:DP+ oxidoreductase (reversible) (arm)
   D-glucitol + NADP(+) => pmet_r_5174_REV  (cytoplasm)
   Genes: YF3H_SCHPO or SOU1_SCHPO or YQ53_SCHPO or YQC8_SCHPO

131. D-glucitol:DP+ oxidoreductase (reversible) (No1)
   2.6773e-06 prot_O13908 + pmet_r_5174_REV => H+ + L-sorbose + NADPH  (cytoplasm)
   Genes: YF3H_SCHPO

132. L-sorbose transport (reversible)
   L-sorbose [cytoplasm] => L-sorbose [extracellular]
   Genes: GHT8_SCHPO or GHT6_SCHPO or GHT2_SCHPO or GHT8_SCHPO or GHT7_SCHPO or GHT3_SCHPO or GHT3_SCHPO or GHT1_SCHPO

133. L-sorbose transport
   L-sorbose [extracellular] => L-sorbose [cytoplasm]
   Genes: GHT8_SCHPO or GHT6_SCHPO or GHT2_SCHPO or GHT8_SCHPO or GHT7_SCHPO or GHT3_SCHPO or GHT3_SCHPO or GHT1_SCHPO

134. D-glucitol:DP+ oxidoreductase (arm)
   H+ + L-sorbose + NADPH => pmet_r_5174  (cytoplasm)
   Genes: YF3H_SCHPO or SOU1_SCHPO or YQ53_SCHPO or YQC8_SCHPO

135. D-glucitol:DP+ oxidoreductase (No1)
   pmet_r_5174 + 7.716e-08 prot_O13908 => D-glucitol + NADP(+)  (cytoplasm)
   Genes: YF3H_SCHPO

136. D-sorbitol transport (reversible)
   D-glucitol [cytoplasm] => D-glucitol [extracellular]
   Genes: GHT8_SCHPO or GHT6_SCHPO or GHT2_SCHPO or GHT8_SCHPO or GHT7_SCHPO or GHT3_SCHPO or GHT3_SCHPO or GHT1_SCHPO

137. D-sorbitol transport
   D-glucitol [extracellular] => D-glucitol [cytoplasm]
   Genes: GHT8_SCHPO or GHT6_SCHPO or GHT2_SCHPO or GHT8_SCHPO or GHT7_SCHPO or GHT3_SCHPO or GHT3_SCHPO or GHT1_SCHPO

138. L-rhamnose:DP+ 1-oxidoreductase (reversible) (No1)
   NADP(+) + L-rhamnose + 9.7125e-08 prot_Q9URX0 => H+ + NADPH + L-rhamnono-1,4-lactone  (cytoplasm)
   Genes: YLX6_SCHPO

139. L-rhamnose:DP+ 1-oxidoreductase (No1)
   H+ + NADPH + L-rhamnono-1,4-lactone + 7.716e-08 prot_Q9URX0 => NADP(+) + L-rhamnose  (cytoplasm)
   Genes: YLX6_SCHPO

140. L-rhamnose:D+ 1-oxidoreductase (reversible) (No1)
   NAD + L-rhamnose + 9.7125e-08 prot_Q9URX0 => H+ + NADH + L-rhamnono-1,4-lactone  (cytoplasm)
   Genes: YLX6_SCHPO

141. L-rhamnose:D+ 1-oxidoreductase (No1)
   H+ + NADH + L-rhamnono-1,4-lactone + 5.5556e-07 prot_Q9URX0 => NAD + L-rhamnose  (cytoplasm)
   Genes: YLX6_SCHPO

142. L-rhamnofuranose:D+ 1-oxidoreductase (reversible) (No1)
   H+ + NADH + L-rhamnono-1,4-lactone + 5.5556e-07 prot_Q9URX0 => NAD + L-rhamnofuranose  (cytoplasm)
   Genes: YLX6_SCHPO

143. L-rhamnofuranose:D+ 1-oxidoreductase (No1)
   NAD + L-rhamnofuranose + 2.6773e-06 prot_Q9URX0 => H+ + NADH + L-rhamnono-1,4-lactone  (cytoplasm)
   Genes: YLX6_SCHPO

144. D-glucitol:DP+ oxidoreductase (No2)
   pmet_r_5174 + 3.5521e-07 prot_Q9Y6Z9 => D-glucitol + NADP(+)  (cytoplasm)
   Genes: SOU1_SCHPO

145. D-glucitol:DP+ oxidoreductase (No3)
   7.716e-08 prot_O74628 + pmet_r_5174 => D-glucitol + NADP(+)  (cytoplasm)
   Genes: YQ53_SCHPO

146. D-glucitol:DP+ oxidoreductase (No4)
   pmet_r_5174 + 7.716e-08 prot_O74470 => D-glucitol + NADP(+)  (cytoplasm)
   Genes: YQC8_SCHPO

147. D-Iditol:NAD+ 2-oxidoreductase (reversible) (No1)
   H+ + L-sorbose + NADH + 3.5521e-07 prot_P36624 => NAD + L-iditol  (cytoplasm)
   Genes: DHSO_SCHPO

148. D-Iditol:NAD+ 2-oxidoreductase (No1)
   NAD + L-iditol + 2.6773e-06 prot_P36624 => H+ + L-sorbose + NADH  (cytoplasm)
   Genes: DHSO_SCHPO

149. D-glucitol:DP+ oxidoreductase (reversible) (No2)
   3.5521e-07 prot_Q9Y6Z9 + pmet_r_5174_REV => H+ + L-sorbose + NADPH  (cytoplasm)
   Genes: SOU1_SCHPO

150. D-glucitol:DP+ oxidoreductase (reversible) (No3)
   2.6773e-06 prot_O74628 + pmet_r_5174_REV => H+ + L-sorbose + NADPH  (cytoplasm)
   Genes: YQ53_SCHPO

151. D-glucitol:DP+ oxidoreductase (reversible) (No4)
   2.6773e-06 prot_O74470 + pmet_r_5174_REV => H+ + L-sorbose + NADPH  (cytoplasm)
   Genes: YQC8_SCHPO

152. Pyridoxine:NADP+ 4-oxidoreductase (reversible) (No2)
   7.716e-08 prot_O14125 + pmet_r_4330_REV => NADP(+) + pyridoxine  (cytoplasm)
   Genes: YEZB_SCHPO

153. Pyridoxine:NADP+ 4-oxidoreductase (reversible) (No3)
   7.716e-08 prot_O14295 + pmet_r_4330_REV => NADP(+) + pyridoxine  (cytoplasm)
   Genes: PLR1_SCHPO

154. Pyridoxine:NADP+ 4-oxidoreductase (No2)
   pmet_r_4330 + 1.2626e-05 prot_O14125 => H+ + NADPH + pyridoxal  (cytoplasm)
   Genes: YEZB_SCHPO

155. Pyridoxine:NADP+ 4-oxidoreductase (No3)
   pmet_r_4330 + 2.6773e-06 prot_O14295 => H+ + NADPH + pyridoxal  (cytoplasm)
   Genes: PLR1_SCHPO

156. xylitol transport (reversible)
   xylitol [cytoplasm] => xylitol [extracellular]
   Genes: GHT8_SCHPO or GHT6_SCHPO or GHT2_SCHPO or GHT8_SCHPO or GHT7_SCHPO or GHT3_SCHPO or GHT3_SCHPO or GHT1_SCHPO or YI7H_SCHPO

157. xylitol transport
   xylitol [extracellular] => xylitol [cytoplasm]
   Genes: GHT8_SCHPO or GHT6_SCHPO or GHT2_SCHPO or GHT8_SCHPO or GHT7_SCHPO or GHT3_SCHPO or GHT3_SCHPO or GHT1_SCHPO or YI7H_SCHPO

158. riboflavin-5-phosphate phosphohydrolase (arm)
   FMN + H2O => pmet_r_4216  (cytoplasm)
   Genes: PPA2_SCHPO or PPA3_SCHPO or PPA1_SCHPO

159. riboflavin-5-phosphate phosphohydrolase (No1)
   1.0562e-07 prot_Q01682 + pmet_r_4216 => phosphate + riboflavin  (cytoplasm)
   Genes: PPA2_SCHPO

160. riboflavin transport
   riboflavin [cytoplasm] => riboflavin [mitochondrion]

161. riboflavin-5-phosphate phosphohydrolase (reversible) (arm)
   phosphate + riboflavin => pmet_r_4216_REV  (cytoplasm)
   Genes: PPA2_SCHPO or PPA3_SCHPO or PPA1_SCHPO

162. riboflavin-5-phosphate phosphohydrolase (reversible) (No1)
   1.0562e-07 prot_Q01682 + pmet_r_4216_REV => FMN + H2O  (cytoplasm)
   Genes: PPA2_SCHPO

163. riboflavin-5-phosphate phosphohydrolase (reversible) (No2)
   1.0562e-07 prot_O60172 + pmet_r_4216_REV => FMN + H2O  (cytoplasm)
   Genes: PPA3_SCHPO

164. riboflavin-5-phosphate phosphohydrolase (reversible) (No3)
   1.0562e-07 prot_P08091 + pmet_r_4216_REV => FMN + H2O  (cytoplasm)
   Genes: PPA1_SCHPO

165. riboflavin-5-phosphate phosphohydrolase (No2)
   1.0562e-07 prot_O60172 + pmet_r_4216 => phosphate + riboflavin  (cytoplasm)
   Genes: PPA3_SCHPO

166. riboflavin-5-phosphate phosphohydrolase (No3)
   1.0562e-07 prot_P08091 + pmet_r_4216 => phosphate + riboflavin  (cytoplasm)
   Genes: PPA1_SCHPO

167. glycoaldehyde transport
   glycolaldehyde [cytoplasm] => glycolaldehyde [mitochondrion]

168. glycoaldehyde transport (reversible)
   glycolaldehyde [mitochondrion] => glycolaldehyde [cytoplasm]

169. glycoaldehyde transport (reversible)
   glycolaldehyde [cytoplasm] => glycolaldehyde [extracellular]

170. glycoaldehyde transport
   glycolaldehyde [extracellular] => glycolaldehyde [cytoplasm]

171. sulfite transport
   sulphite [cytoplasm] => sulphite [extracellular]
   Genes: YHJ7_SCHPO or YHJ7_SCHPO or Schizosaccharomyces_pombe@Seq_393 or YHJ7_SCHPO

172. sulphite transport
   sulphite [cytoplasm] => sulphite [mitochondrion]
   Note: NOTES: added after Gapfilling (PR #185); MNXR104460

173. sulphite transport (reversible)
   sulphite [mitochondrion] => sulphite [cytoplasm]
   Note: NOTES: added after Gapfilling (PR #185); MNXR104460

174. thiosulfate:cyanide sulfurtranserase (reversible) (arm)
   H+ + sulphite + thiocyanate => pmet_r_4326_REV  (mitochondrion)
   Genes: THTM_SCHPO or RDL_SCHPO

175. thiosulfate:cyanide sulfurtranserase (reversible) (No1)
   5.2312e-08 prot_Q9USJ1 [cytoplasm] + pmet_r_4326_REV [mitochondrion] => hydrogen cyanide [mitochondrion] + thiosulfate [mitochondrion]
   Genes: THTM_SCHPO

176. thiosulfate:cyanide sulfurtranserase (arm)
   hydrogen cyanide + thiosulfate => pmet_r_4326  (mitochondrion)
   Genes: THTM_SCHPO or RDL_SCHPO

177. thiosulfate:cyanide sulfurtranserase (No1)
   pmet_r_4326 [mitochondrion] + 2.4582e-05 prot_Q9USJ1 [cytoplasm] => H+ [mitochondrion] + sulphite [mitochondrion] + thiocyanate [mitochondrion]
   Genes: THTM_SCHPO

178. thiosulfate:cyanide sulfurtranserase (No2)
   pmet_r_4326 [mitochondrion] + 2.5961e-05 prot_Q10215 [cytoplasm] => H+ [mitochondrion] + sulphite [mitochondrion] + thiocyanate [mitochondrion]
   Genes: RDL_SCHPO

179. thiosulfate transport (reversible)
   thiosulfate [mitochondrion] => thiosulfate [cytoplasm]
   Note: NOTES: added after Gapfilling (PR #185); MNXR104966

180. thiosulfate transport
   thiosulfate [cytoplasm] => thiosulfate [mitochondrion]
   Note: NOTES: added after Gapfilling (PR #185); MNXR104966

181. thiosulfate:ferricytochrome-c oxidoreductase (reversible), EC 1.8.2.2
   2 ferrocytochrome c [mitochondrion] + 2 thiosulfate [cytoplasm] => 2 ferricytochrome c [mitochondrion] + tetrathionate [cytoplasm]
   Note: NOTES: added after the Biolog update (PR #149); R00029;tetrathionate_S Source

182. thiosulfate:ferricytochrome-c oxidoreductase, EC 1.8.2.2
   2 ferricytochrome c [mitochondrion] + tetrathionate [cytoplasm] => 2 ferrocytochrome c [mitochondrion] + 2 thiosulfate [cytoplasm]
   Note: NOTES: added after the Biolog update (PR #149); R00029;tetrathionate_S Source

183. thiosulfate transport (reversible)
   thiosulfate [cytoplasm] => thiosulfate [extracellular]
   Note: NOTES: added after the Biolog update (PR #149); rhea:32807;thiosulfate_S Source

184. thiosulfate transport
   thiosulfate [extracellular] => thiosulfate [cytoplasm]
   Note: NOTES: added after the Biolog update (PR #149); rhea:32807;thiosulfate_S Source

185. etrathionate transport via diffusion (reversible)
   tetrathionate [cytoplasm] => tetrathionate [extracellular]
   Note: NOTES: added after the Biolog update (PR #149); bigg:TETtex;tetrathionate_S Source

186. etrathionate transport via diffusion
   tetrathionate [extracellular] => tetrathionate [cytoplasm]
   Note: NOTES: added after the Biolog update (PR #149); bigg:TETtex;tetrathionate_S Source

187. thiosulfate:cyanide sulfurtranserase (reversible) (No2)
   5.144e-06 prot_Q10215 [cytoplasm] + pmet_r_4326_REV [mitochondrion] => hydrogen cyanide [mitochondrion] + thiosulfate [mitochondrion]
   Genes: RDL_SCHPO

188. L-Alanine:2-oxoglutarate aminotransferase (No1)
   2-oxoglutarate + L-alanine + 4.5612e-05 prot_Q10334 => L-glutamate + pyruvate  (cytoplasm)
   Genes: ALAT_SCHPO

189. D-ribose 5-phosphate,D-glyceraldehyde 3-phosphate pyridoxal 5-phosphate-lyase (glutamine-hydrolyzing) (reversible) (No1)
   H+ + 3 H2O + L-glutamate + phosphate + pyridoxal 5'-phosphate + 2.0653e-06 prot_Q9UTE4 => glyceraldehyde 3-phosphate + L-glutamine + aldehydo-D-ribose 5-phosphate  (cytoplasm)
   Genes: YFM8_SCHPO

190. D-ribose 5-phosphate,D-glyceraldehyde 3-phosphate pyridoxal 5-phosphate-lyase (glutamine-hydrolyzing) (No1)
   glyceraldehyde 3-phosphate + L-glutamine + aldehydo-D-ribose 5-phosphate + 1.2626e-05 prot_Q9UTE4 => H+ + 3 H2O + L-glutamate + phosphate + pyridoxal 5'-phosphate  (cytoplasm)
   Genes: YFM8_SCHPO

191. D-ribulose 5-phosphate,D-glyceraldehyde 3-phosphate pyridoxal 5-phosphate-lyase (reversible) (No1)
   H+ + 3 H2O + L-glutamate + phosphate + pyridoxal 5'-phosphate + 0.0021872 prot_O14027 => D-ribulose 5-phosphate + glyceraldehyde 3-phosphate + L-glutamine  (cytoplasm)
   Genes: PDX1_SCHPO

192. D-ribulose 5-phosphate,D-glyceraldehyde 3-phosphate pyridoxal 5-phosphate-lyase (No1)
   D-ribulose 5-phosphate + glyceraldehyde 3-phosphate + L-glutamine + 0.0021872 prot_O14027 => H+ + 3 H2O + L-glutamate + phosphate + pyridoxal 5'-phosphate  (cytoplasm)
   Genes: PDX1_SCHPO

193. L-Alanine:2-oxoglutarate aminotransferase (reversible) (No1)
   L-glutamate + pyruvate + 3.215e-05 prot_Q10334 => 2-oxoglutarate + L-alanine  (cytoplasm)
   Genes: ALAT_SCHPO

194. putrescine:2-oxoglutarate aminotransferase (No1)
   2-oxoglutarate + putrescine + 4.5612e-05 prot_Q10174 => 4-aminobutanal + L-glutamate  (cytoplasm)
   Genes: YAV5_SCHPO

195. 4-aminobutanal transport
   4-aminobutanal [cytoplasm] => 4-aminobutanal [mitochondrion]

196. 4-aminobutanal transport (reversible)
   4-aminobutanal [mitochondrion] => 4-aminobutanal [cytoplasm]

197. 4-aminobutanal:NAD+ 1-oxidoreductase; 4-aminobutyraldehyde:NAD+ oxidoreductase (No1)
   4-aminobutanal + H2O + NAD + 6.5359e-05 prot_O59808 => gamma-aminobutyrate + 2 H+ + NADH  (cytoplasm)
   Genes: BADH_SCHPO

198. 4-aminobutyrate transport
   gamma-aminobutyrate [cytoplasm] => gamma-aminobutyrate [mitochondrion]

199. 4-aminobutyrate transport (reversible)
   gamma-aminobutyrate [mitochondrion] => gamma-aminobutyrate [cytoplasm]

200. 4-aminobutanoate:pyruvate aminotransferase (No1)
   gamma-aminobutyrate + pyruvate + 3.215e-05 prot_O94562 => L-alanine + succinic semialdehyde  (cytoplasm)
   Genes: YGD3_SCHPO

201. 8-amino-7-oxononanoate synthase
   L-alanine + pimeloyl-CoA => 8-amino-7-oxononanoate + CO2 + CoA + 4 H+  (cytoplasm)

202. L-alanine transport in via proton symport
   H+ [cytoplasm] + L-alanine [cytoplasm] => H+ [vacuole] + L-alanine [vacuole]
   Note: NOTES: added after the Biolog update (PR #149); rhea:29443;L-alanine_N Source

203. L-alanine transport in via proton symport (reversible)
   H+ [vacuole] + L-alanine [vacuole] => H+ [cytoplasm] + L-alanine [cytoplasm]
   Note: NOTES: added after the Biolog update (PR #149); rhea:29443;L-alanine_N Source

204. L-alanine transport (reversible)
   H+ [cytoplasm] + L-alanine [cytoplasm] => H+ [extracellular] + L-alanine [extracellular]
   Genes: YI26_SCHPO or ISP5_SCHPO or PUT4_SCHPO or YCV4_SCHPO or AAT1_SCHPO or CAT1_SCHPO or YH81_SCHPO or YHE1_SCHPO or MEU22_SCHPO or CAT1_SCHPO

205. L-alanine transport
   H+ [extracellular] + L-alanine [extracellular] => H+ [cytoplasm] + L-alanine [cytoplasm]
   Genes: YI26_SCHPO or ISP5_SCHPO or PUT4_SCHPO or YCV4_SCHPO or AAT1_SCHPO or CAT1_SCHPO or YH81_SCHPO or YHE1_SCHPO or MEU22_SCHPO or CAT1_SCHPO

206. alanine racemase (arm)
   L-alanine => pmet_r_4775  (cytoplasm)
   Genes: ALR2_SCHPO or ALR1_SCHPO

207. alanine racemase (No1)
   pmet_r_4775 + 1.812e-07 prot_Q9P5N3 => D-alanine  (cytoplasm)
   Genes: ALR2_SCHPO

208. alanine racemase (reversible) (arm)
   D-alanine => pmet_r_4775_REV  (cytoplasm)
   Genes: ALR2_SCHPO or ALR1_SCHPO

209. alanine racemase (reversible) (No1)
   2.7313e-07 prot_Q9P5N3 + pmet_r_4775_REV => L-alanine  (cytoplasm)
   Genes: ALR2_SCHPO

210. 4-aminobutanoate:pyruvate aminotransferase (reversible) (No1)
   L-alanine + succinic semialdehyde + 1.9757e-06 prot_O94562 => gamma-aminobutyrate + pyruvate  (cytoplasm)
   Genes: YGD3_SCHPO

211. pyruvate transport
   H+ [cytoplasm] + pyruvate [cytoplasm] => H+ [mitochondrion] + pyruvate [mitochondrion]
   Genes: MPC1_SCHPO and MPC2_SCHPO

212. D-lactate/pyruvate antiport
   (R)-lactate [cytoplasm] + pyruvate [mitochondrion] => (R)-lactate [mitochondrion] + pyruvate [cytoplasm]

213. D-lactate/pyruvate antiport (reversible)
   (R)-lactate [mitochondrion] + pyruvate [cytoplasm] => (R)-lactate [cytoplasm] + pyruvate [mitochondrion]

214. D-lactate transport
   (R)-lactate [cytoplasm] + H+ [cytoplasm] => (R)-lactate [mitochondrion] + H+ [mitochondrion]

215. (R)-lactate hydro-lyase (arm)
   (R)-lactate + H+ => pmet_r_4236  (cytoplasm)
   Genes: HSP33_SCHPO or HSP32_SCHPO or HSP31_SCHPO

216. (R)-lactate hydro-lyase (No1)
   pmet_r_4236 + 0.00019425 prot_O43084 => H2O + methylglyoxal  (cytoplasm)
   Genes: HSP33_SCHPO

217. (R)-lactate hydro-lyase (No1)
   H2O + methylglyoxal + 0.00019425 prot_Q09918 => (R)-lactate + H+  (cytoplasm)
   Genes: HSP35_SCHPO

218. (R)-lactate hydro-lyase (reversible) (arm)
   H2O + methylglyoxal => pmet_r_4236_REV  (cytoplasm)
   Genes: HSP33_SCHPO or HSP32_SCHPO or HSP31_SCHPO

219. (R)-lactate hydro-lyase (reversible) (No1)
   0.00019425 prot_O43084 + pmet_r_4236_REV => (R)-lactate + H+  (cytoplasm)
   Genes: HSP33_SCHPO